# Base excision repair - Helobdella robusta
KEGG pathway hro03410
Organism: Helobdella robusta (Eukaryotes > Animals > other Protostomes > Annelids)
Derived from the reference map by orthology, which does not show that the pathway is active here.
Class: Genetic Information Processing > Replication and repair

[Genes]
- HELRODRAFT_194432: hypothetical protein [K03660; EC 3.2.2.-, 4.2.99.18]
- HELRODRAFT_158200: hypothetical protein [K10773; EC 3.2.2.-, 4.2.99.18]
- HELRODRAFT_157191: hypothetical protein [K03648; EC 3.2.2.27]
- HELRODRAFT_143241: hypothetical protein [K10800; EC 3.2.2.-]
- HELRODRAFT_194902: hypothetical protein [K10801; EC 3.2.2.-]
- HELRODRAFT_124128: hypothetical protein [K20813; EC 3.2.2.29]
- HELRODRAFT_71611: hypothetical protein [K20813; EC 3.2.2.29]
- HELRODRAFT_186002: hypothetical protein [K10771; EC 3.1.11.2]
- HELRODRAFT_109229: hypothetical protein [K08073; EC 3.1.3.32, 2.7.1.78]
- HELRODRAFT_184959: hypothetical protein [K02330; EC 2.7.7.7, 4.2.99.-]
- HELRODRAFT_161346: hypothetical protein [K03512; EC 2.7.7.7, 4.2.99.-]
- HELRODRAFT_157878: hypothetical protein [K10802]
- HELRODRAFT_95414: hypothetical protein [K24070; EC 2.4.2.30]
- HELRODRAFT_194677: hypothetical protein [K28005; EC 2.4.2.30]
- HELRODRAFT_190218: hypothetical protein [K10798; EC 2.4.2.-]
- HELRODRAFT_131512: hypothetical protein [K07759; EC 3.2.1.143]
- HELRODRAFT_62577: hypothetical protein [K10863; EC 3.6.1.70, 3.6.1.71, 3.6.1.72]
- HELRODRAFT_188891: hypothetical protein [K10803]
- HELRODRAFT_192623: hypothetical protein [K02332; EC 2.7.7.7]
- HELRODRAFT_113751: hypothetical protein [K10776; EC 6.5.1.1]
- HELRODRAFT_91243: hypothetical protein [K02327; EC 2.7.7.7]
- HELRODRAFT_71825: hypothetical protein [K02328]
- HELRODRAFT_190144: hypothetical protein [K03504]
- HELRODRAFT_190906: hypothetical protein [K02324; EC 2.7.7.7]
- HELRODRAFT_191255: hypothetical protein [K02325; EC 2.7.7.7]
- HELRODRAFT_75183: hypothetical protein [K02326; EC 2.7.7.7]
- HELRODRAFT_127849: hypothetical protein [K03506; EC 2.7.7.7]
- HELRODRAFT_185039: hypothetical protein [K04802]
- HELRODRAFT_112087: hypothetical protein [K10754]
